Folate Metabolism in Novosphingobium rosa NBRC 15208
Subsystem of EMBL GEMs Novosphingobium rosa NBRC 15208, a genome-scale metabolic model of Novosphingobium rosa NBRC 15208. It holds 12 reactions and 13 genes.
The model file names no subsystems; reactions are grouped by the subsystem or pathway that their identifiers have in BiGG, VMH, KEGG or MetaCyc, so a group may be only a fragment of its pathway.

- NADPH + Folate -> 7,8-Dihydrofolate + NADP+ in the cytosol. Folate reductase (EC 1.5.1.3), encoded by WP_068088644.1.
- Glycolaldehyde + H2O + NAD+ -> Glycolate + 2 H+ + NADH in the cytosol. Glycolaldehyde dehydrogenase (EC 1.2.1.21), encoded by WP_068083950.1 or WP_068084443.1 or WP_068091662.1.
- ATP + 2 Amino 4 hydroxy 6 hydroxymethyl 7 8 dihydropteridine -> AMP + H+ + 2 Amino 4 hydroxy 6 hydroxymethyl 7 8 dihydropteridine diphosphate in the cytosol. 2-amino-4-hydroxy-6-hydroxymethyldihydropteridine diphosphokinase, encoded by WP_068094904.1.
- 4-Aminobenzoate + 2 Amino 4 hydroxy 6 hydroxymethyl 7 8 dihydropteridine diphosphate -> Dihydropteroate + Diphosphate in the cytosol. Dihydropteroate synthase (EC 2.5.1.15), encoded by WP_068080205.1 or WP_068094904.1.
- 5,10-Methylenetetrahydrofolate + NADP+ <-> 5,10-Methenyltetrahydrofolate + NADPH in the cytosol. Methylenetetrahydrofolate dehydrogenase (NADP) (EC 1.5.1.5), encoded by WP_068079729.1 or WP_068083913.1 or WP_068085473.1.
- H2O + 5,10-Methenyltetrahydrofolate <-> 10-Formyltetrahydrofolate + H+ in the cytosol. Methenyltetrahydrofolate cyclohydrolase (EC 3.5.4.9), encoded by WP_068079729.1 or WP_068083913.1 or WP_068085473.1.
- 10-Formyltetrahydrofolate + H2O -> Formate + H+ + 5,6,7,8-Tetrahydrofolate in the cytosol. Formyltetrahydrofolate deformylase (EC 3.5.1.10), encoded by WP_068083921.1.
- H2O + 5,10-Methenyltetrahydrofolate -> 5-Formyltetrahydrofolate + H+ in the cytosol. Tetrahydrofolate aminomethyltransferase (EC 2.1.2.10), encoded by WP_068093525.1.
- 5-Formyltetrahydrofolate + H+ -> H2O + 5,10-Methenyltetrahydrofolate in the cytosol. Aminomethyltransferase (EC 2.1.2.10), encoded by WP_068081799.1.
- 5,10-Methylenetetrahydrofolate + NAD+ -> 5,10-Methenyltetrahydrofolate + NADH in the cytosol. Methylenetetrahydrofolate dehydrogenase  NAD (EC 1.5.1.15), encoded by WP_068083913.1.
- 2 H+ + 5,10-Methylenetetrahydrofolate + NADH -> 5-Methyltetrahydrofolate + NAD+ in the cytosol. 5,10-methylenetetrahydrofolate reductase (NADH) (EC 1.5.1.20), encoded by WP_068093338.1.
- H+ + 5,10-Methylenetetrahydrofolate + NADH -> 5-Methyltetrahydrofolate + NAD+ in the cytosol. 5,10-methylenetetrahydrofolate reductase (NADH) (EC 1.5.1.20), encoded by WP_068093338.1.